A KEGG organism pathway
Organism: Tepiditoga spiralis (Prokaryotes > Bacteria > Thermotogota > Tepiditoga)
Projected from a reference pathway through KEGG orthologs, so not all of it need apply to this organism.

## Reactions
* Acetoacetyl-CoA => Acetyl-CoA. 2 Acetyl-CoA <=> CoA + Acetoacetyl-CoA (R00238, EC 2.3.1.9). Catalysed by acetyl-CoA C-acetyltransferase: OSSY52_05590, OSSY52_16730.
* Enzyme N6-(dihydrolipoyl)lysine => Enzyme N6-(lipoyl)lysine. Enzyme N6-(dihydrolipoyl)lysine + NAD+ <=> Enzyme N6-(lipoyl)lysine + NADH + H+ (R07618, EC 1.8.1.4). Catalysed by dihydrolipoyl dehydrogenase: OSSY52_16020, OSSY52_21100.
* L-Lysine <=> (3S)-3,6-Diaminohexanoate (R00461, EC 5.4.3.2). Catalysed by lysine 2,3-aminomutase: kamA (OSSY52_05660).
* (3S)-3,6-Diaminohexanoate <=> (3S,5S)-3,5-Diaminohexanoate (R03275, EC 5.4.3.3). Catalysed by beta-lysine 5,6-aminomutase alpha subunit: OSSY52_05620; beta-lysine 5,6-aminomutase beta subunit: OSSY52_05610.
* (3S,5S)-3,5-Diaminohexanoate <=> (S)-5-Amino-3-oxohexanoic acid. (3S,5S)-3,5-Diaminohexanoate + H2O + NAD+ <=> (S)-5-Amino-3-oxohexanoic acid + Ammonia + NADH + H+ (R03349, EC 1.4.1.11). Catalysed by L-erythro-3,5-diaminohexanoate dehydrogenase: kdd (OSSY52_05670).
* (S)-5-Amino-3-oxohexanoic acid => Acetoacetate + L-3-Aminobutyryl-CoA. (S)-5-Amino-3-oxohexanoic acid + Acetyl-CoA <=> L-3-Aminobutyryl-CoA + Acetoacetate (R10564, EC 2.3.1.247). Catalysed by 3-keto-5-aminohexanoate cleavage enzyme: kce (OSSY52_05680).
* L-3-Aminobutyryl-CoA => Crotonoyl-CoA. L-3-Aminobutyryl-CoA <=> Crotonoyl-CoA + Ammonia (R03030, EC 4.3.1.14). Catalysed by 3-aminobutyryl-CoA ammonia-lyase: kal (OSSY52_05690).
* Acetoacetate + Butanoyl-CoA => Acetoacetyl-CoA. Butanoyl-CoA + Acetoacetate <=> Butanoic acid + Acetoacetyl-CoA (R01365, EC 2.8.3.9). Catalysed by acetate CoA/acetoacetate CoA-transferase alpha subunit: OSSY52_05710; acetate CoA/acetoacetate CoA-transferase beta subunit: OSSY52_05700.
* D-Lysine <=> (2R,5S)-2,5-Diaminohexanoate (R02852, EC 5.4.3.3). Catalysed by beta-lysine 5,6-aminomutase alpha subunit: OSSY52_05620; beta-lysine 5,6-aminomutase beta subunit: OSSY52_05610.
* (2R,5S)-2,5-Diaminohexanoate <=> 2-Amino-5-oxohexanoate. (2R,5S)-2,5-Diaminohexanoate + H2O + NAD+ <=> 2-Amino-5-oxohexanoate + Ammonia + NADH + H+ (R04687, EC 1.4.1.12). Catalysed by 2,4-diaminopentanoate dehydrogenase: ord (OSSY52_03900).
* (2R,5S)-2,5-Diaminohexanoate <=> 2-Amino-5-oxohexanoate. (2R,5S)-2,5-Diaminohexanoate + H2O + NADP+ <=> 2-Amino-5-oxohexanoate + Ammonia + NADPH + H+ (R04688, EC 1.4.1.12). Catalysed by 2,4-diaminopentanoate dehydrogenase: ord.
* 4-Trimethylammoniobutanal => 4-Trimethylammoniobutanoate. 4-Trimethylammoniobutanal + NAD+ + H2O <=> 4-Trimethylammoniobutanoate + NADH + H+ (R03283, EC 1.2.1.3). Catalysed by aldehyde dehydrogenase (NAD+): OSSY52_20070.

## Compounds on the reference map, across all species
Acetyl-CoA; 2-Oxoglutarate; Glycine; Succinate; L-Lysine; Thiamin diphosphate; Butanoyl-CoA; Acetoacetate; 2-Oxoadipate; Acetoacetyl-CoA; L-Pipecolate; 5-Aminopentanoate; N6-(L-1,3-Dicarboxypropyl)-L-lysine; (S)-2,3,4,5-Tetrahydropyridine-2-carboxylate; Carnitine; Glutarate; Glutaryl-CoA; D-Lysine; Crotonoyl-CoA; L-2-Aminoadipate; 5-Aminopentanamide; (R)-2-Hydroxyglutarate; (3S)-3,6-Diaminohexanoate; (S)-3-Hydroxybutanoyl-CoA; 4-Trimethylammoniobutanal; 4-Trimethylammoniobutanoate; (3S,5S)-3,5-Diaminohexanoate; Procollagen 5-hydroxy-L-lysine; (3S)-3-Hydroxy-N6,N6,N6-trimethyl-L-lysine; Cadaverine; Protein lysine; N6-Acetyl-L-lysine; 5-Acetamidopentanoate; (S)-2-Hydroxyglutarate; 6-Amino-2-oxohexanoate; 5-Oxopentanoate; 5-Phosphooxy-L-lysine; (S)-5-Amino-3-oxohexanoic acid; N6,N6,N6-Trimethyl-L-lysine; D-Lysopine; L-2-Aminoadipate 6-semialdehyde; Delta1-Piperideine-2-carboxylate; 5-(D-Galactosyloxy)-L-lysine-procollagen; (2R,5S)-2,5-Diaminohexanoate; L-3-Aminobutyryl-CoA; Protein N6-methyl-L-lysine; Protein N6,N6-dimethyl-L-lysine; Protein N6,N6,N6-trimethyl-L-lysine; 6-Acetamido-2-oxohexanoate; 2-Amino-5-oxohexanoate; [Dihydrolipoyllysine-residue succinyltransferase] S-glutaryldihydrolipoyllysine; 5-Aminopentanal; Enzyme N6-(lipoyl)lysine; Enzyme N6-(dihydrolipoyl)lysine; L-Hydroxylysine; 4-Carboxy-1-hydroxybutyryl-ThPP

This pathway is Lysine degradation - Tepiditoga spiralis.
KEGG pathway ocy00310
Class: Metabolism > Amino acid metabolism

## Related pathways
* Citrate cycle (TCA cycle); Lysine biosynthesis; Biotin metabolism
